A KEGG organism pathway
Organism: Actinomadura sp. WMMB 499 (Prokaryotes > Bacteria > Actinomycetota > Actinomadura)
The steps and any description are KEGG's general ones. This genome's genes are matched to them by orthology.

Reaction sequence 1
(1) beta-D-Glucose 6-phosphate => D-Glucono-1,5-lactone 6-phosphate. beta-D-Glucose 6-phosphate + NADP+ <=> D-Glucono-1,5-lactone 6-phosphate + NADPH + H+ (R02736, EC 1.1.1.363, 1.1.1.49). Catalysed by glucose-6-phosphate 1-dehydrogenase: F7P10_01225. Alternatively: beta-D-Glucose 6-phosphate + NAD+ <=> D-Glucono-1,5-lactone 6-phosphate + NADH + H+ (R10907, EC 1.1.1.363). Catalysed by glucose-6-phosphate 1-dehydrogenase: F7P10_01225.
(2) D-Glucono-1,5-lactone 6-phosphate => 6-Phospho-D-gluconate. D-Glucono-1,5-lactone 6-phosphate + H2O <=> 6-Phospho-D-gluconate (R02035, EC 3.1.1.31). Catalysed by 6-phosphogluconolactonase: pgl (F7P10_01235).
(3) 6-Phospho-D-gluconate => D-Ribulose 5-phosphate. 6-Phospho-D-gluconate + NADP+ <=> D-Ribulose 5-phosphate + CO2 + NADPH + H+ (R01528, EC 1.1.1.44). Catalysed by 6-phosphogluconate dehydrogenase: gnd (F7P10_20540), gndA (F7P10_37675). Alternatively: 6-Phospho-D-gluconate + NAD+ <=> D-Ribulose 5-phosphate + CO2 + NADH + H+ (R10221, EC 1.1.1.343). Catalysed by 6-phosphogluconate dehydrogenase: gnd, gndA.
(4) D-Ribulose 5-phosphate <=> D-Xylulose 5-phosphate (R01529, EC 5.1.3.1). Catalysed by ribulose-phosphate 3-epimerase: rpe (F7P10_36740).
(5) From the product of step 3: D-Ribulose 5-phosphate <=> D-Ribose 5-phosphate. D-Ribose 5-phosphate <=> D-Ribulose 5-phosphate (R01056, EC 5.3.1.6). Catalysed by ribose 5-phosphate isomerase B: F7P10_08505, F7P10_39070.
(6) D-Ribose 5-phosphate + D-Xylulose 5-phosphate <=> Sedoheptulose 7-phosphate + D-Glyceraldehyde 3-phosphate. Sedoheptulose 7-phosphate + D-Glyceraldehyde 3-phosphate <=> D-Ribose 5-phosphate + D-Xylulose 5-phosphate (R01641, EC 2.2.1.1). Catalysed by transketolase: F7P10_01200.
(7) Sedoheptulose 7-phosphate + D-Glyceraldehyde 3-phosphate <=> D-Erythrose 4-phosphate + D-Fructose 6-phosphate (R08575, EC 2.2.1.2). Catalysed by transaldolase: tal (F7P10_01205).
(8) D-Erythrose 4-phosphate + D-Xylulose 5-phosphate <=> D-Fructose 6-phosphate + D-Glyceraldehyde 3-phosphate. D-Fructose 6-phosphate + D-Glyceraldehyde 3-phosphate <=> D-Erythrose 4-phosphate + D-Xylulose 5-phosphate (R01067, EC 2.2.1.1). Catalysed by transketolase: F7P10_01200.
(9) D-Fructose 6-phosphate <=> alpha-D-Glucose 6-phosphate. alpha-D-Glucose 6-phosphate <=> D-Fructose 6-phosphate (R13199, EC 5.3.1.9). Catalysed by glucose-6-phosphate isomerase: F7P10_01210, F7P10_01215, F7P10_01220, F7P10_41355; glucose/mannose-6-phosphate isomerase: F7P10_11760.
(10) alpha-D-Glucose 6-phosphate <=> beta-D-Glucose 6-phosphate (R02739, EC 5.3.1.9). Catalysed by glucose-6-phosphate isomerase: F7P10_01210, F7P10_01215, F7P10_01220, F7P10_41355; glucose/mannose-6-phosphate isomerase: F7P10_11760.

Reaction sequence 2
(1) beta-D-Glucose 6-phosphate => D-Glucono-1,5-lactone 6-phosphate. Reaction R02736 (F7P10_01225), as in step 1 of reaction sequence 1.
(2) D-Glucono-1,5-lactone 6-phosphate => 6-Phospho-D-gluconate. Reaction R02035 (pgl), as in step 2 of reaction sequence 1.
(3) 6-Phospho-D-gluconate => 2-Dehydro-3-deoxy-6-phospho-D-gluconate. 6-Phospho-D-gluconate <=> 2-Dehydro-3-deoxy-6-phospho-D-gluconate + H2O (R02036, EC 4.2.1.12). Catalysed by phosphogluconate dehydratase: F7P10_06095.
(4) 2-Dehydro-3-deoxy-6-phospho-D-gluconate <=> D-Glyceraldehyde 3-phosphate + Pyruvate (R05605, EC 4.1.2.14). Catalysed by 2-dehydro-3-deoxyphosphogluconate aldolase / (4S)-4-hydroxy-2-oxoglutarate aldolase: eda (F7P10_06085), F7P10_08290.

Reaction sequence 3 (genes listed for only part of it)
(1) D-Ribulose 5-phosphate + Formaldehyde <=> D-arabino-Hex-3-ulose 6-phosphate. Reaction R05338. No gene is listed for this step.
(2) D-arabino-Hex-3-ulose 6-phosphate <=> D-Fructose 6-phosphate. Reaction R05339. No gene is listed for this step.
(3) D-Fructose 6-phosphate => D-Fructose 1,6-bisphosphate. ATP + D-Fructose 6-phosphate <=> ADP + D-Fructose 1,6-bisphosphate (R00756, EC 2.7.1.11). Catalysed by ATP-dependent phosphofructokinase / diphosphate-dependent phosphofructokinase: F7P10_36460.
(4) D-Fructose 1,6-bisphosphate <=> D-Glyceraldehyde 3-phosphate. D-Fructose 1,6-bisphosphate <=> Glycerone phosphate + D-Glyceraldehyde 3-phosphate (R01068, EC 4.1.2.13). Catalysed by fructose-bisphosphate aldolase, class II: fbaA (F7P10_22490).

Further reactions
* D-Ribose 5-phosphate <=> 5-Phospho-alpha-D-ribose 1-diphosphate. ATP + D-Ribose 5-phosphate <=> AMP + 5-Phospho-alpha-D-ribose 1-diphosphate (R01049, EC 2.7.6.1). Catalysed by ribose-phosphate pyrophosphokinase: F7P10_29870.
* 2-Dehydro-3-deoxy-D-gluconate => 2-Dehydro-3-deoxy-6-phospho-D-gluconate. ATP + 2-Dehydro-3-deoxy-D-gluconate <=> ADP + 2-Dehydro-3-deoxy-6-phospho-D-gluconate (R01541, EC 2.7.1.45). Catalysed by 2-dehydro-3-deoxygluconokinase: F7P10_22155, F7P10_32160.
* D-Xylulose 5-phosphate => D-Glyceraldehyde 3-phosphate. D-Xylulose 5-phosphate + Orthophosphate <=> Acetyl phosphate + D-Glyceraldehyde 3-phosphate + H2O (R01621, EC 4.1.2.9). Catalysed by xylulose-5-phosphate/fructose-6-phosphate phosphoketolase: F7P10_29695.
* D-Fructose 6-phosphate <=> D-Fructose 1,6-bisphosphate. Diphosphate + D-Fructose 6-phosphate <=> Orthophosphate + D-Fructose 1,6-bisphosphate (R00764, EC 2.7.1.90). Catalysed by ATP-dependent phosphofructokinase / diphosphate-dependent phosphofructokinase: F7P10_36460.
* D-Fructose 1,6-bisphosphate => D-Fructose 6-phosphate. D-Fructose 1,6-bisphosphate + H2O <=> D-Fructose 6-phosphate + Orthophosphate (R00762, EC 3.1.3.11). Catalysed by fructose-1,6-bisphosphatase II: glpX (F7P10_30610).
* alpha-D-Glucose 6-phosphate <=> beta-D-Fructose 6-phosphate (R02740, EC 5.3.1.9). Catalysed by glucose-6-phosphate isomerase: F7P10_01210, F7P10_01215, F7P10_01220, F7P10_41355; glucose/mannose-6-phosphate isomerase: F7P10_11760.
* D-Gluconic acid => 6-Phospho-D-gluconate. ATP + D-Gluconic acid <=> ADP + 6-Phospho-D-gluconate (R01737, EC 2.7.1.12). Catalysed by gluconokinase: F7P10_27465.
* D-Glucono-1,5-lactone => D-Gluconic acid. D-Glucono-1,5-lactone + H2O <=> D-Gluconic acid (R01519, EC 3.1.1.17). Catalysed by gluconolactonase: F7P10_22685.
* D-Ribose <=> D-Ribose 5-phosphate. ATP + D-Ribose <=> ADP + D-Ribose 5-phosphate (R01051, EC 2.7.1.15). Catalysed by ribokinase: F7P10_04025.
* 2-Deoxy-D-ribose 5-phosphate <=> D-Glyceraldehyde 3-phosphate. 2-Deoxy-D-ribose 5-phosphate <=> D-Glyceraldehyde 3-phosphate + Acetaldehyde (R01066, EC 4.1.2.4). Catalysed by deoxyribose-phosphate aldolase: deoC (F7P10_25555).
* Deoxyribose <=> 2-Deoxy-D-ribose 5-phosphate. 2-Deoxy-D-ribose 5-phosphate + ADP <=> Deoxyribose + ATP (R02750, EC 2.7.1.15). Catalysed by ribokinase: F7P10_04025.

Other genes on the map
* F7P10_29130: glucose 1-dehydrogenase [K22969; EC 1.1.1.47]

Name of this pathway: Pentose phosphate pathway - Actinomadura sp. WMMB 499
KEGG pathway actw00030
Class: Metabolism > Carbohydrate metabolism

The pentose phosphate pathway is a process of glucose turnover that produces NADPH as reducing equivalents and pentoses as essential parts of nucleotides. There are two different phases in the pathway. One is irreversible oxidative phase in which glucose-6P is converted to ribulose-5P by oxidative decarboxylation, and NADPH is generated. The other is reversible non-oxidative phase in which phosphorylated sugars are interconverted to generate xylulose-5P, ribulose-5P, and ribose-5P. Phosphoribosyl pyrophosphate (PRPP) formed from ribose-5P is an activated compound used in the biosynthesis of histidine and purine/pyrimidine nucleotides. This pathway map also shows the Entner-Doudoroff pathway where 6-P-gluconate is dehydrated and then cleaved into pyruvate and glyceraldehyde-3P.

Modules complete in this genome
* Pentose phosphate pathway (Pentose phosphate cycle) (M00004)
* PRPP biosynthesis, ribose-5P => PRPP (M00005)
* Pentose phosphate pathway, oxidative phase, glucose-6P => ribulose-5P (M00006)
* Pentose phosphate pathway, non-oxidative phase, fructose-6P => ribose-5P (M00007)
* Entner-Doudoroff pathway, glucose-6P => glyceraldehyde-3P + pyruvate (M00008)
